One subsystem of Lelliottia_amnigena_S47_bc47__testmultiplegenomes_RAST_fbamodel_SEED_model (TheMEMOLab/SalmonMicrobialGenomeAtlas_SMGA), a genome-scale metabolic model of Lelliottia amnigena: 19 reactions and 22 genes.
The model file names no subsystems; reactions are grouped by the subsystem or pathway that their identifiers have in BiGG, VMH, KEGG or MetaCyc, so a group may be only a fragment of its pathway.

1. N Acetylneuraminate pyruvate lyase N acetyl D mannosamine forming, EC 2.7.1.59, 4.1.3.3, 4.2.1.66
   Neu5Ac ⇌ Pyruvate + N-Acetyl-D-mannosamine  (cytosol_0)
   Genes: Lelliottia_amnigena_S47_bc47__testmultiplegenomes.RAST.CDS.4484

2. ATP:N-acyl-D-mannosamine 6-phosphotransferase, EC 2.7.1.60
   ATP + N-Acetyl-D-mannosamine → ADP + H+ + N-Acetylmannosamine 6-phosphate  (cytosol_0)
   Genes: Lelliottia_amnigena_S47_bc47__testmultiplegenomes.RAST.CDS.4487

3. N-Acetyl-D-glucosamine 6-phosphate 2-epimerase, EC 5.1.3.9
   N-Acetyl-D-glucosamine 6-phosphate ⇌ N-Acetylmannosamine 6-phosphate  (cytosol_0)
   Genes: Lelliottia_amnigena_S47_bc47__testmultiplegenomes.RAST.CDS.4992

4. N acetylmuramate 6 phosphate hydro lyase N acetyl D glucosamine 6 phosphate forming, EC 4.2.1.126
   H2O + MurNAc 6-phosphate ⇌ H+ + D-Lactate + N-Acetyl-D-glucosamine 6-phosphate  (cytosol_0)
   Genes: Lelliottia_amnigena_S47_bc47__testmultiplegenomes.RAST.CDS.100 or Lelliottia_amnigena_S47_bc47__testmultiplegenomes.RAST.CDS.99

5. N-Acetyl-D-glucosamine-6-phosphate amidohydrolase, EC 3.5.1.25
   H2O + N-Acetyl-D-glucosamine 6-phosphate ⇌ Acetate + D-Glucosamine phosphate  (cytosol_0)
   Genes: Lelliottia_amnigena_S47_bc47__testmultiplegenomes.RAST.CDS.2529

6. D glucosamine 6 phosphate aminohydrolase ketol isomerizing, EC 3.5.99.6
   H2O + D-Glucosamine phosphate → NH3 + D-fructose-6-phosphate  (cytosol_0)
   Genes: Lelliottia_amnigena_S47_bc47__testmultiplegenomes.RAST.CDS.2528 or Lelliottia_amnigena_S47_bc47__testmultiplegenomes.RAST.CDS.2527

7. D-Glucosamine 1-phosphate 1,6-phosphomutase, EC 5.4.2.10
   D-Glucosamine1-phosphate ⇌ D-Glucosamine phosphate  (cytosol_0)
   Genes: Lelliottia_amnigena_S47_bc47__testmultiplegenomes.RAST.CDS.4540

8. UDP-N-acetylmuramate:NADP+ oxidoreductase, EC 1.1.1.158, 1.3.1.98
   NADP + UDP-MurNAc ⇌ NADPH + H+ + UDP-N-acetylglucosamine enolpyruvate  (cytosol_0)
   Genes: Lelliottia_amnigena_S47_bc47__testmultiplegenomes.RAST.CDS.4152 or Lelliottia_amnigena_S47_bc47__testmultiplegenomes.RAST.CDS.4151

9. chitobiose N acetylglucosaminohydrolase, EC 3.2.1.52
   H2O + Chitobiose → 2 N-Acetyl-D-glucosamine  (cytosol_0)
   Genes: Lelliottia_amnigena_S47_bc47__testmultiplegenomes.RAST.CDS.2056 or Lelliottia_amnigena_S47_bc47__testmultiplegenomes.RAST.CDS.3357

10. ATP:N-acetyl-D-glucosamine 6-phosphotransferase, EC 2.7.1.59
   ATP + N-Acetyl-D-glucosamine → ADP + H+ + N-Acetyl-D-glucosamine 6-phosphate  (cytosol_0)
   Genes: Lelliottia_amnigena_S47_bc47__testmultiplegenomes.RAST.CDS.2040

11. rxn07473, EC 1.1.1.305
   NAD + UDPglucuronate → NADH + CO2 + UDP-L-Ara4O  (cytosol_0)
   Genes: Lelliottia_amnigena_S47_bc47__testmultiplegenomes.RAST.CDS.1274

12. rxn07474, EC 2.6.1.87, 2.6.1.92
   L-Glutamate + UDP-L-Ara4O ⇌ 2-Oxoglutarate + UDP-L-Ara4N  (cytosol_0)
   Genes: Lelliottia_amnigena_S47_bc47__testmultiplegenomes.RAST.CDS.1272 or Lelliottia_amnigena_S47_bc47__testmultiplegenomes.RAST.CDS.1271

13. rxn07475, EC 2.1.2.13
   10-Formyltetrahydrofolate + UDP-L-Ara4N ⇌ H+ + Tetrahydrofolate + UDP-L-Ara4FN  (cytosol_0)
   Genes: Lelliottia_amnigena_S47_bc47__testmultiplegenomes.RAST.CDS.1274

14. Acetyl-CoA:D-glucosamine-1-phosphate N-acetyltransferase, EC 2.3.1.157
   Acetyl-CoA + D-Glucosamine1-phosphate → CoA + H+ + N-Acetyl-D-glucosamine1-phosphate  (cytosol_0)
   Genes: Lelliottia_amnigena_S47_bc47__testmultiplegenomes.RAST.CDS.3906 and Lelliottia_amnigena_S47_bc47__testmultiplegenomes.RAST.CDS.3906

15. UTP:N-acetyl-alpha-D-glucosamine-1-phosphate uridylyltransferase, EC 2.7.7.23
   UTP + N-Acetyl-D-glucosamine1-phosphate → PPi + UDP-N-acetylglucosamine  (cytosol_0)
   Genes: Lelliottia_amnigena_S47_bc47__testmultiplegenomes.RAST.CDS.3906 and Lelliottia_amnigena_S47_bc47__testmultiplegenomes.RAST.CDS.3906

16. UDP-N-acetyl-D-glucosamine 2-epimerase, EC 3.2.1.183, 5.1.3.14
   H2O + UDP-N-acetylglucosamine → UDP + N-Acetyl-D-mannosamine  (cytosol_0)
   Genes: Lelliottia_amnigena_S47_bc47__testmultiplegenomes.RAST.CDS.4083

17. UDP-N-acetyl-D-glucosamine 2-epimerase, EC 5.1.3.14
   UDP-N-acetylglucosamine ⇌ UDP-N-acetyl-D-mannosamine  (cytosol_0)
   Genes: Lelliottia_amnigena_S47_bc47__testmultiplegenomes.RAST.CDS.4083

18. UDP-N-acetyl-D-mannosamine:NAD+ 1-oxidoreductase, EC 1.1.1.-, 1.1.1.336
   H2O + 2 NAD + UDP-N-acetyl-D-mannosamine ⇌ 2 NADH + 3 H+ + UDP-N-acetyl-D-mannosaminouronate  (cytosol_0)
   Genes: Lelliottia_amnigena_S47_bc47__testmultiplegenomes.RAST.CDS.4085 or Lelliottia_amnigena_S47_bc47__testmultiplegenomes.RAST.CDS.4084

19. Phosphoenolpyruvate UDP N acetyl D glucosamine 1 carboxyvinyl transferase, EC 2.5.1.7
   UDP-N-acetylglucosamine + Phosphoenolpyruvate → Phosphate + UDP-N-acetylglucosamine enolpyruvate  (cytosol_0)
   Genes: Lelliottia_amnigena_S47_bc47__testmultiplegenomes.RAST.CDS.4525

Genes: Lelliottia_amnigena_S47_bc47__testmultiplegenomes.RAST.CDS.4484, Lelliottia_amnigena_S47_bc47__testmultiplegenomes.RAST.CDS.1272, Lelliottia_amnigena_S47_bc47__testmultiplegenomes.RAST.CDS.1271, Lelliottia_amnigena_S47_bc47__testmultiplegenomes.RAST.CDS.4083, Lelliottia_amnigena_S47_bc47__testmultiplegenomes.RAST.CDS.2529, Lelliottia_amnigena_S47_bc47__testmultiplegenomes.RAST.CDS.100, Lelliottia_amnigena_S47_bc47__testmultiplegenomes.RAST.CDS.99, Lelliottia_amnigena_S47_bc47__testmultiplegenomes.RAST.CDS.4085, Lelliottia_amnigena_S47_bc47__testmultiplegenomes.RAST.CDS.4084, Lelliottia_amnigena_S47_bc47__testmultiplegenomes.RAST.CDS.4487, Lelliottia_amnigena_S47_bc47__testmultiplegenomes.RAST.CDS.2528, Lelliottia_amnigena_S47_bc47__testmultiplegenomes.RAST.CDS.2527, Lelliottia_amnigena_S47_bc47__testmultiplegenomes.RAST.CDS.4992, Lelliottia_amnigena_S47_bc47__testmultiplegenomes.RAST.CDS.4152, Lelliottia_amnigena_S47_bc47__testmultiplegenomes.RAST.CDS.4151, Lelliottia_amnigena_S47_bc47__testmultiplegenomes.RAST.CDS.4525, Lelliottia_amnigena_S47_bc47__testmultiplegenomes.RAST.CDS.2056, Lelliottia_amnigena_S47_bc47__testmultiplegenomes.RAST.CDS.3357, Lelliottia_amnigena_S47_bc47__testmultiplegenomes.RAST.CDS.1274, Lelliottia_amnigena_S47_bc47__testmultiplegenomes.RAST.CDS.3906, Lelliottia_amnigena_S47_bc47__testmultiplegenomes.RAST.CDS.2040, Lelliottia_amnigena_S47_bc47__testmultiplegenomes.RAST.CDS.4540

Subsystem: Amino sugar and nucleotide sugar metabolism